DUMP biosynthesis in Salarias fasciatus

Class: Pyrimidine metabolism. Proteins placed by automatic annotation (unreviewed entries).

Sub-pathway: dUMP from dCTP (dUTP route)
Step 2 of 2: dUTP diphosphatase (EC 3.6.1.23). Genes: dut (A0A672H5N6), LOC115387301 (A0A672H663)
  dUTP + H2O = dUMP + diphosphate + H(+) [RHEA:10248]
